# Protein homeostasis > proteolysis > serine-type peptidase activities > chloroplast Clp-type protease complex > chaperone component ClpD

Organism: Malus domestica
Source: MapMan bin assignment (PLAZA 5.0)

Genes assigned to this bin (1):
- MD06G1128400

Identifier: 19.4.2.9.5
Parent bin: Protein homeostasis > proteolysis > serine-type peptidase activities > chloroplast Clp-type protease complex
